Target: Sec13
Organism: Rattus norvegicus (translated from human by orthology)
Evidence: text mining, prediction, high-throughput screens or automatic expansion of pathway diagrams; not curated as such by hand
Identifier: Q5XFW8
Protein name: Protein SEC13 homolog

Text-mined or predicted regulation:
Transcription factors without a cited paper, each regulates transcription of Sec13: A0A8I5ZMQ8, Egr1, Ets1, Foxp1, Gata2, Hnf4a, Tfap2c [PAZAR, DoRothEA confidence D]; A6IQQ6, Smad5 [ReMap, DoRothEA confidence D]; A6JL60 [ENCODE-proximal]; E2f4 [ARACNe-GTEx, PAZAR, DoRothEA confidence D]